Protein lipoylation via endogenous pathway in Idiomarina xiamenensis 10-D-4

Class: Protein modification. Proteins placed by automatic annotation (unreviewed entries).

Sub-pathway: protein N(6)-(lipoyl)lysine from octanoyl-[acyl-carrier-protein]
Step 1 of 2: lipoyl(octanoyl) transferase (EC 2.3.1.181). Genes: lipB (A10D4_12463, K2JWN2)
  octanoyl-[ACP] + L-lysyl-[protein] = N(6)-octanoyl-L-lysyl-[protein] + holo-[ACP] + H(+) [RHEA:17665]
Step 2 of 2: lipoyl synthase (EC 2.8.1.8). Genes: lipA (A10D4_12468, K2KAG4)
  [[Fe-S] cluster scaffold protein carrying a second [4Fe-4S](2+) cluster] + N(6)-octanoyl-L-lysyl-[protein] + 2 oxidized [2Fe-2S]-[ferredoxin] + 2 S-adenosyl-L-methionine + 4 H(+) = [[Fe-S] cluster scaffold protein] + N(6)-[(R)-dihydrolipoyl]-L-lysyl-[protein] + 4 Fe(3+) + 2 hydrogen sulfide + 2 5'-deoxyadenosine + 2 L-methionine + 2 reduced [2Fe-2S]-[ferredoxin] [RHEA:16585]
